Protein homeostasis > proteolysis > metallopeptidase activities > M16 families > peptidase (PQQL-like)
Setaria italica, MapMan bin assignment (PLAZA 5.0)

Identifier: 19.4.5.4.1
Parent bin: Protein homeostasis > proteolysis > metallopeptidase activities > M16 families

Genes assigned to this bin (1):
- Seita.5G201400
